Pathway: Atrazine degradation - Serratia bockelmannii K-L0007
KEGG pathway sboc00791
Organism: Serratia bockelmannii K-L0007
Derived from the reference map by orthology, which does not show that the pathway is active here.
Only part of this genome's gene assignments is listed here.
Class: Metabolism > Xenobiotics biodegradation and metabolism

Reactions:
Urea-1-carboxylate => CO2. Urea-1-carboxylate + H2O <=> 2 CO2 + 2 Ammonia (R00005, EC 3.5.1.54). Catalysed by allophanate hydrolase: atzF (ACSJLU_001373).
